A KEGG organism pathway
Organism: Pseudonocardia broussonetiae (Prokaryotes > Bacteria > Actinomycetota > Pseudonocardia)
Projected from a reference pathway through KEGG orthologs, so not all of it need apply to this organism.

[Reactions]
  3-Hydroxy-3-(4-methylpent-3-en-1-yl)glutaryl-CoA => 7-Methyl-3-oxo-6-octenoyl-CoA. 3-Hydroxy-3-(4-methylpent-3-en-1-yl)glutaryl-CoA <=> 7-Methyl-3-oxo-6-octenoyl-CoA + Acetate (R08090, EC 4.1.3.4). Catalysed by hydroxymethylglutaryl-CoA lyase: HOP40_13440, HOP40_21855, HOP40_32515.
  7-Methyl-3-oxo-6-octenoyl-CoA => 5-Methylhex-4-enoyl-CoA. 7-Methyl-3-oxo-6-octenoyl-CoA + CoA <=> 5-Methylhex-4-enoyl-CoA + Acetyl-CoA (R08091, EC 2.3.1.16). Catalysed by acetyl-CoA acyltransferase: HOP40_00870, HOP40_01345, HOP40_21555, HOP40_31165, HOP40_32365.
  (2E)-5-Methylhexa-2,4-dienoyl-CoA => 3-Hydroxy-5-methylhex-4-enoyl-CoA. (2E)-5-Methylhexa-2,4-dienoyl-CoA + H2O <=> 3-Hydroxy-5-methylhex-4-enoyl-CoA (R08093, EC 4.2.1.17). Catalysed by enoyl-CoA hydratase: HOP40_11670, HOP40_14750, HOP40_33235, HOP40_33335; 3-hydroxyacyl-CoA dehydrogenase / enoyl-CoA hydratase / 3-hydroxybutyryl-CoA epimerase: HOP40_04560.
  3-Hydroxy-5-methylhex-4-enoyl-CoA => 5-Methyl-3-oxo-4-hexenoyl-CoA. 3-Hydroxy-5-methylhex-4-enoyl-CoA + NAD+ <=> 5-Methyl-3-oxo-4-hexenoyl-CoA + NADH + H+ (R08094, EC 1.1.1.35). Catalysed by 3-hydroxyacyl-CoA dehydrogenase / enoyl-CoA hydratase / 3-hydroxybutyryl-CoA epimerase: HOP40_04560.
  5-Methyl-3-oxo-4-hexenoyl-CoA => 3-Methylcrotonyl-CoA. 5-Methyl-3-oxo-4-hexenoyl-CoA + CoA <=> 3-Methylcrotonyl-CoA + Acetyl-CoA (R08095, EC 2.3.1.16). Catalysed by acetyl-CoA acyltransferase: HOP40_00870, HOP40_01345, HOP40_21555, HOP40_31165, HOP40_32365.
  cis-2-Methyl-5-isopropylhexa-2,5-dienoyl-CoA => 3-Hydroxy-2,6-dimethyl-5-methylene-heptanoyl-CoA. cis-2-Methyl-5-isopropylhexa-2,5-dienoyl-CoA + H2O <=> 3-Hydroxy-2,6-dimethyl-5-methylene-heptanoyl-CoA (R06411, EC 4.2.1.17). Catalysed by enoyl-CoA hydratase: HOP40_11670, HOP40_14750, HOP40_33235, HOP40_33335; 3-hydroxyacyl-CoA dehydrogenase / enoyl-CoA hydratase / 3-hydroxybutyryl-CoA epimerase: HOP40_04560.
  trans-2-Methyl-5-isopropylhexa-2,5-dienoyl-CoA => 3-Hydroxy-2,6-dimethyl-5-methylene-heptanoyl-CoA. trans-2-Methyl-5-isopropylhexa-2,5-dienoyl-CoA + H2O <=> 3-Hydroxy-2,6-dimethyl-5-methylene-heptanoyl-CoA (R06412, EC 4.2.1.17). Catalysed by enoyl-CoA hydratase: HOP40_11670, HOP40_14750, HOP40_33235, HOP40_33335; 3-hydroxyacyl-CoA dehydrogenase / enoyl-CoA hydratase / 3-hydroxybutyryl-CoA epimerase: HOP40_04560.
  Links (R)-(+)-Citronellal and Citronellate. (R)-(+)-Citronellal + NAD+ + H2O <=> Citronellate + NADH + H+ (R08087, EC 1.2.1.-). Catalysed by citronellol/citronellal dehydrogenase: HOP40_06090.
  Links (S)-(-)-Citronellal and Citronellate. (S)-(-)-Citronellal + NAD+ + H2O <=> Citronellate + NADH + H+ (R08096, EC 1.2.1.-). Catalysed by citronellol/citronellal dehydrogenase: HOP40_06090.
  Links beta-Citronellol and (R)-(+)-Citronellal. beta-Citronellol + NAD+ <=> (R)-(+)-Citronellal + NADH + H+ (R10125, EC 1.1.1.-). Catalysed by citronellol/citronellal dehydrogenase: HOP40_06090.
  Links (-)-Citronellol and (S)-(-)-Citronellal. (-)-Citronellol + NAD+ <=> (S)-(-)-Citronellal + NADH + H+ (R10126, EC 1.1.1.-). Catalysed by citronellol/citronellal dehydrogenase: HOP40_06090.

The pathway described above: Pinene, camphor and geraniol degradation - Pseudonocardia broussonetiae
KEGG pathway pbro00907
Class: Metabolism > Metabolism of terpenoids and polyketides
